phosphatidylcholine biosynthesis II

Organism: Camellia sinensis
Source: TeaCyc enzyme list, placed on PMN pathways by enzyme name (computationally predicted pathway/genome database)

Identifier: PWY4FS-2
Pathway class: Phosphatidylcholine Biosynthesis
Evidence in the reference record: experimental
References: PMID 11115895, 16666464, 16666397, 7998981

Summary (from the reference record of this pathway):
Phosphatidylcholine is one of the major constituents of membrane phospholipids (see superpathway of phospholipid biosynthesis II (plants)). The phosphatidylcholine biosynthetic pathways vary among different organisms. There are at least four alternative routes have been reported in plants. Two additional routes were reported in animals[PMID 438165] and bacteria[PMID 10858449]. 1) The Kennedy pathway (phosphatidylcholine biosynthesis I) depends on choline kinase and on the availability of choline. 2) The second pathway (depicted here) depends on three consecutive N-methylation steps that are carried out on phospho-bases, phosphoethanolamine, phospho-N-methylethanolamine, and phospho-N-dimethylethanolamine. 3) The third pathway (phosphatidylcholine biosynthesis III) depends on an initial N-methylation with phospho-base phosphoethanolamine, and followed by two downstream N-methylations on phosphatidyl-bases, phosphatidyl-N-methylethanolamine and phosphatidyl-N-dimethylethanolamine. In plants, phosphatidyl-N-methylethanolamine is believed to be derived from CDP-methylethanolamine, whereas in animals, it is a direct methylation product from phosphatidylethanolamine[PMID 438165]. 4) The forth pathway (phosphatidylcholine biosynthesis IV) depends on two N-methylations with phospho-base phosphoethanolamine and phospho-N-methylethanolamine, followed by a downstream N-methylation on phosphatidyl-base phosphatidyl-N-dimethylethanolamine. Radio tracer experiments with crude cell extracts suggested such a pathway in Lemna and carrot[PMID 16666464], but not in soybean. An Arabidopsis gene (AtNMT1) was isolated through functional complementation of a yeast mutant deficient in phosphatidylcholine. Assay of the AtNMT1 recombinant enzyme indicated that it catalyzes three sequential methylations of phosphoethanolamine to form phosphocholine[PMID 11115895].

Steps:
1. S-adenosyl-L-methionine + O-phosphoethanolamine => H+ + S-adenosyl-L-homocysteine + N-methylethanolamine phosphate (EC 2.1.1.103; 2.1.1.103-RXN)
   enzyme: phosphoethanolamine N-methyltransferase, encoded by CSS0041044, CSS0021959, CSS0043170, CSS0000951, CSS0002753, CSS0046851, CSS0014166
2. S-adenosyl-L-methionine + N-methylethanolamine phosphate => H+ + N-dimethylethanolamine phosphate + S-adenosyl-L-homocysteine (EC 2.1.1.103; RXN-5642)
   no enzyme is linked to this step in the database
3. S-adenosyl-L-methionine + N-dimethylethanolamine phosphate => H+ + phosphocholine + S-adenosyl-L-homocysteine (EC 2.1.1.103; RXN-5643)
   no enzyme is linked to this step in the database
4. H+ + phosphocholine + CTP => CDP-choline + diphosphate (EC 2.7.7.15; 2.7.7.15-RXN)
   enzyme: CTP:phosphocholine cytidylyltransferase, encoded by CSS0020114, CSS0018908
5. a 1,2-diacyl-sn-glycerol + CDP-choline => a phosphatidylcholine + CMP + H+ (EC 2.7.8.2; RXN-5781)
   enzyme: diacylglycerol cholinephosphotransferase, encoded by CSS0020278, CSS0041932, CSS0043041, CSS0029540, CSS0044755, CSS0033249

Genes (15): CSS0041044, CSS0021959, CSS0043170, CSS0000951, CSS0002753, CSS0046851, CSS0014166, CSS0020114, CSS0018908, CSS0020278, CSS0041932, CSS0043041, CSS0029540, CSS0044755, CSS0033249
